Cell wall organisation > sporopollenin > exine wall formation > exine patterning factor (NEF1)
Trifolium pratense, MapMan bin assignment (PLAZA 5.0)

Identifier: 21.8.3.2
Parent bin: Cell wall organisation > sporopollenin > exine wall formation

Genes assigned to this bin (1):
- TPR.G9702
